SKIL: predicted functional interactions
Reactome functional interaction network. Organism: Homo sapiens.

- SKIL has a predicted functional interaction (classifier score) with FZR1 (0.93), MAP3K7 (0.91), PML (0.91), SKI (0.94), SMAD1 (0.91), SMURF2 (0.91).